Organism: Cryobacterium tepidiphilum. Proteins placed by automatic annotation (unreviewed entries).

Member: beta-ketoacyl-[acyl-carrier-protein] synthase III (EC 2.3.1.180). Genes: fabH (EEJ31_08305, A0A3M8LC83)
  malonyl-[ACP] + acetyl-CoA + H(+) = 3-oxobutanoyl-[ACP] + CO2 + CoA [RHEA:12080]
Member: beta-ketoacyl-[acyl-carrier-protein] synthase I (EC 2.3.1.41); beta-ketoacyl-[acyl-carrier-protein] synthase II (EC 2.3.1.179). Genes: EEJ31_08315 (A0A3M8LCK3)
  a fatty acyl-[ACP] + malonyl-[ACP] + H(+) = a 3-oxoacyl-[ACP] + holo-[ACP] + CO2 [RHEA:22836]
  (9Z)-hexadecenoyl-[ACP] + malonyl-[ACP] + H(+) = 3-oxo-(11Z)-octadecenoyl-[ACP] + holo-[ACP] + CO2 [RHEA:55040]
Other members. Genes: acpP (EEJ31_08310, A0A3M8LA66)

Pathway: fatty acid biosynthesis (lipid metabolism) in Cryobacterium tepidiphilum.
